simple coumarins biosynthesis

Organism: Zea mays CML322
Source: MaizeGDB_E2P2_CML322 E2P2 pathway table (computationally predicted pathway/genome database)

Identifier: PWY-5868
Synonyms: coumarin biosynthesis
Pathway class: Coumarins Biosynthesis
Evidence in the reference record: experimental

Summary (from the reference record of this pathway):
Coumarins (1,2-benzopyrones) are a large group of naturally occurring secondary metabolites ubiquitously present in higher plants. Over 1000 such compounds have already been described. Coumarins are endowed with diverse biological activities and used in various therapeutic fields such as treatment of multiple sclerosis [PMID 9804693], T cell lymphoma [PMID 14609767], multi drug resistant tumor [PMID 15999537], organ transplant [PMID 15471907] and in the treatment of nicotine addiction [PMID 15735609]. Coumarins are further sub classified in to four major groups namely 1. Simple Coumarins 2. Furano Coumarins 3. Pyranocoumarins 4. Phenyl Coumarins Simple Coumarins These are compounds wide spread in plants. Some of the common example of this category of Coumarins includes coumarin, umbelliferone, herniarin, scopoletin and esculetin.

Steps:
1. 4-coumarate + coenzyme A + ATP => (E)-4-coumaroyl-CoA + AMP + diphosphate (EC 6.2.1.12; 4-COUMARATE--COA-LIGASE-RXN)
   enzyme: 4-coumarate--CoA ligase, encoded by Zm00025ab002800, Zm00025ab004890, Zm00025ab042230, Zm00025ab184770, Zm00025ab195240, Zm00025ab242720, Zm00025ab404230, Zm00025ab419250
2. shikimate + (E)-4-coumaroyl-CoA => 4-coumaroylshikimate + coenzyme A (EC 2.3.1.133; 2.3.1.133-RXN)
   enzyme: shikimate O-hydroxycinnamoyltransferase, encoded by Zm00025ab040240, Zm00025ab080410, Zm00025ab101270, Zm00025ab127640, Zm00025ab127650, Zm00025ab128690, Zm00025ab128700, Zm00025ab128710, Zm00025ab193440, Zm00025ab258100, Zm00025ab268370, Zm00025ab279600, Zm00025ab325140, Zm00025ab349700, Zm00025ab388490, Zm00025ab416750
3. 4-coumaroylshikimate + NADPH + dioxygen + H+ => 5-O-caffeoylshikimate + NADP+ + H2O (EC 1.14.13.36; RXN-2581)
   no enzyme is linked to this step in the database
4. 5-O-caffeoylshikimate => caffeate (RXN-9266)
   no enzyme is linked to this step in the database
5. caffeate => a demethylated methyl acceptor + 2-hydroxycaffeate (RXN-9267)
   no enzyme is linked to this step in the database
6. 2-hydroxycaffeate => esculetin (RXN-9268)
   no enzyme is linked to this step in the database
7. 4-coumarate => 2,4-dihydroxycinnamate (RXN-9260)
   no enzyme is linked to this step in the database
8. 2,4-dihydroxycinnamate => umbelliferone (RXN-9261)
   no enzyme is linked to this step in the database
9. umbelliferone => esculetin (RXN-9262)
   no enzyme is linked to this step in the database
10. S-adenosyl-L-methionine + esculetin => a demethylated methyl acceptor + scopoletin + S-adenosyl-L-homocysteine (RXN-9263)
   no enzyme is linked to this step in the database
   follows step 6
11. scopoletin => a demethylated methyl acceptor + scoparone (RXN-9272)
   no enzyme is linked to this step in the database
12. S-adenosyl-L-methionine + trans-caffeate => H+ + ferulate + S-adenosyl-L-homocysteine (EC 2.1.1.68; RXN-1104)
   enzyme: caffeate O-methyltransferase, encoded by Zm00025ab178510
   follows step 4
13. ferulate => 2-hydroxyferulate (RXN-9269)
   no enzyme is linked to this step in the database
14. 2-hydroxyferulate => scopoletin (RXN-9270)
   no enzyme is linked to this step in the database
15. scopoletin => ayapin (RXN-9273)
   no enzyme is linked to this step in the database
   follows step 10
16. esculetin => a demethylated methyl acceptor + isoscopoletin (RXN-9289)
   no enzyme is linked to this step in the database
   follows step 6
17. umbelliferone => a demethylated methyl acceptor + herniarin (RXN-9264)
   no enzyme is linked to this step in the database
   follows step 8
18. herniarin => isoscopoletin (RXN-9265)
   no enzyme is linked to this step in the database
19. isoscopoletin => ayapin (RXN-9274)
   no enzyme is linked to this step in the database
   follows step 16
20. isoscopoletin => a demethylated methyl acceptor + scoparone (RXN-9271)
   no enzyme is linked to this step in the database
   follows step 18

Genes (25): Zm00025ab002800, Zm00025ab004890, Zm00025ab042230, Zm00025ab184770, Zm00025ab195240, Zm00025ab242720, Zm00025ab404230, Zm00025ab419250, Zm00025ab040240, Zm00025ab080410, Zm00025ab101270, Zm00025ab127640, Zm00025ab127650, Zm00025ab128690, Zm00025ab128700, Zm00025ab128710, Zm00025ab193440, Zm00025ab258100, Zm00025ab268370, Zm00025ab279600, Zm00025ab325140, Zm00025ab349700, Zm00025ab388490, Zm00025ab416750, Zm00025ab178510
